Coenzyme A biosynthesis in Campylobacter avium LMG 24591

Class: Cofactor biosynthesis. Proteins placed by automatic annotation (unreviewed entries).

Sub-pathway: CoA from (R)-pantothenate
Step 1 of 5: pantothenate kinase (EC 2.7.1.33). Genes: coaX (CAV_0419, A0A222MWS4)
  (R)-pantothenate + ATP = (R)-4'-phosphopantothenate + ADP + H(+) [RHEA:16373]
Step 3 of 5: phosphopantothenoylcysteine decarboxylase (EC 4.1.1.36); phosphopantothenate--cysteine ligase (CTP) (EC 6.3.2.5). Genes: dfp (CAV_0939, A0A222MY11)
  N-[(R)-4-phosphopantothenoyl]-L-cysteine + H(+) = (R)-4'-phosphopantetheine + CO2 [RHEA:16793]
  (R)-4'-phosphopantothenate + L-cysteine + CTP = N-[(R)-4-phosphopantothenoyl]-L-cysteine + CMP + diphosphate + H(+) [RHEA:19397]
Step 4 of 5: pantetheine-phosphate adenylyltransferase (EC 2.7.7.3). Genes: coaD (CAV_1049, A0A222MXX9)
  (R)-4'-phosphopantetheine + ATP + H(+) = 3'-dephospho-CoA + diphosphate [RHEA:19801]
Step 5 of 5: dephospho-CoA kinase (EC 2.7.1.24). Genes: coaE (CAV_1733, A0A222MYW5)
  3'-dephospho-CoA + ATP = ADP + CoA + H(+) [RHEA:18245]
